57171.3 (emmamglass/ProbioticsAndWomensHealth): Peptidoglycan biosynthesis
Organism: Corynebacterium mucifaciens
8 reactions and 10 genes.
The model file names no subsystems; reactions are grouped by the subsystem or pathway that their identifiers have in BiGG, VMH, KEGG or MetaCyc, so a group may be only a fragment of its pathway.
The model names genes by KEGG entries, such as hmo:HM1_1592. These are probably homologs, not this organism's own genes.

reaction | equation | compartment | EC | gene rule | PMID
Udp-N-Acetylmuramoyl-L-Alanyl-D-Glutamyl-L-Lysine:Alanyl-D-Alanine Ligase (Adp-Forming) | UDP-N-acetylmuramoyl-L-alanyl-D-glutamyl-L-lysine + ATP + Ala-Ala <=> UDP-N-acetylmuramoyl-L-alanyl-D-glutamyl-L-lysyl-D-alanyl-D-alanine + ADP + Phosphate + H+ | cytosol | 6.3.2.10 | hmo:HM1_1592 or slac:SKTS_14590 or cuv:CUREI_07925 or halk:CUU95_12670 | -
Undecaprenyl-diphosphate phosphohydrolase | Bactoprenyl diphosphate + H2O => Phosphate + 2 H+ + Undecaprenylphosphate | cytosol | 3.6.1.27 | cuv:CUREI_06190 or csr:Cspa_c17850 | -
Udpmurac(Oyl-L-Ala-D-Gamma-Glu-L-Lys-D-Ala-D-Ala):Undecaprenyl-Phosphate Phospho-N-Acetylmuramoyl-Pentapeptide-Transferase | UDPMurAc(oyl-L-Ala-D-gamma-Glu-L-Lys-D-Ala-D-Ala) + Undecaprenylphosphate <=> MurAc(oyl-L-Ala-D-gamma-Glu-L-Lys-D-Ala-D-Ala)-diphospho- undecaprenol + UMP | cytosol | 2.7.8.13 | cuv:CUREI_07920 | -
Udp-N-Acetylmuramoyl-L-Alanyl-Gamma-D-Glutamyl-Meso-2,6-Diaminopimeloyl-D-Alanyl-D-Alanine:Undecaprenyl-Phosphate Phospho-N-Acetylmuramoyl-Pentapeptide-Transferase | Undecaprenylphosphate + UDP-N-acetylmuramoyl-L-alanyl-D-glutamyl-6-carboxy-L-lysyl-D-alanyl- D-alanine <=> Undecaprenyl-diphospho-N-acetylmuramoyl-L-alanyl-D-glutamyl-meso-2-6-diaminopimeloyl-D-alanyl-D-alanine + UMP | cytosol | 2.7.8.13 | cuv:CUREI_07920 | -
Udp-N-Acetyl-D-Glucosamine:Undecaprenyl-Diphospho-N-Acetylmuramoyl-L-Alanyl-Gamma-D-Glutamyl-Meso-2,6-Diaminopimeloyl-D-Alanyl-D-Alanine 4-Beta-N-Acetylglucosaminlytransferase | Undecaprenyl-diphospho-N-acetylmuramoyl-L-alanyl-D-glutamyl-meso-2-6-diaminopimeloyl-D-alanyl-D-alanine + UDP-N-acetylglucosamine <=> Undecaprenyl-diphospho-N-acetylmuramoyl--N-acetylglucosamine-L-ala-D-glu-meso-2-6-diaminopimeloyl-D-ala-D-ala + UDP | cytosol | 2.4.1.227 | cxe:FOB82_05840 or lxy:O159_16300 or cuv:CUREI_07905 | -
Udp-N-Acetyl-D-Glucosamine:N-Acetyl-Alpha-D-Muramyl(Oyl-L-Ala-Gamma-D-Glu-L-Lys-D-Ala-D-Ala)-Diphosphoundecaprenol 4-Beta-N-Acetylglucosaminlytransferase | UDP-N-acetylglucosamine + MurAc(oyl-L-Ala-D-gamma-Glu-L-Lys-D-Ala-D-Ala)-diphospho- undecaprenol <=> Undecaprenyl-diphospho-N-acetylmuramoyl-(N-acetylglucosamine)-L-alanyl-gamma-D-glutamyl-L-lysyl-D-alanyl-D-alanine + UDP | cytosol | 2.4.1.227 | cxe:FOB82_05840 or lxy:O159_16300 or cuv:CUREI_07905 | -
UDP-N-acetylmuramoyl-L-alanyl-D-glutamate:L-lysine ligase | ATP + L-Lysine + UDP-N-acetylmuramoyl-L-alanyl-D-glutamate => UDP-N-acetylmuramoyl-L-alanyl-gamma-D-glutamyl-L-lysine + ADP + Phosphate + H+ | cytosol | 6.3.2.7 | - | -
UDP-N-acetylmuramoyl-L-alanyl-D-glutamyl-L-lysine:alanyl-D-alanine | ATP + Ala-Ala + UDP-N-acetylmuramoyl-L-alanyl-gamma-D-glutamyl-L-lysine => UDPMurAc(oyl-L-Ala-D-gamma-Glu-L-Lys-D-Ala-D-Ala) + ADP + Phosphate + H+ | cytosol | 6.3.2.10 | - | -